Organism: Paracoccus lichenicola. Proteins placed by automatic annotation (unreviewed entries).

Sub-pathway: CO(2) and NH(3) from urea (urease route)
Step 1 of 1: urease (EC 3.5.1.5). Genes: ureB (GIY56_07625, A0A6L6HP42), ureA (GIY56_07615, A0A6L6HPC0), ureC (GIY56_07630, A0A6L6HPP2), ureC (GIY56_14380, A0A6L6HT60), ureB (GIY56_14375, A0A6L6HT93)
  urea + 2 H2O + H(+) = hydrogencarbonate + 2 NH4(+) [RHEA:20557]

Pathway: urea degradation (nitrogen metabolism) in Paracoccus lichenicola.
